Thiamine metabolism in Kurthia massiliensis JC30
Subsystem of AGORA2 Kurthia massiliensis JC30, a genome-scale metabolic model of Kurthia massiliensis JC30, version 2.01. It holds 8 reactions and 14 genes.
Reactions are grouped by the subsystem they have in other AGORA2 strains.

- 5-amino-1-(5-phospho-D-ribosyl)imidazole + H2O => 4-Amino-5-hydroxymethyl-2-methylpyrimidine + glycolaldehyde + 0.5 O2 + phosphate in the cytoplasm. 4-amino-5-hydroxymethyl-2-methylpyrimidine synthetase, encoded by g.23348.CDS.2485. MetaNetX MNXR80464.
- 4-Amino-5-hydroxymethyl-2-methylpyrimidine + ATP => 4-Amino-2-methyl-5-phosphomethylpyrimidine + ADP + H+ in the cytoplasm. hydroxymethylpyrimidine kinase (ATP) (EC 2.7.1.49), encoded by g.23348.CDS.810 or g.23348.CDS.2599. MetaNetX MNXR2985.
- 4-Amino-2-methyl-5-phosphomethylpyrimidine + ATP => 2-Methyl-4-amino-5-hydroxymethylpyrimidine diphosphate + ADP in the cytoplasm. phosphomethylpyrimidine kinase (EC 2.7.4.7), encoded by g.23348.CDS.2599 or g.23348.CDS.810. MetaNetX MNXR69768.
- 2-Methyl-4-amino-5-hydroxymethylpyrimidine diphosphate + 4-Methyl-5-(2-phosphoethyl)-thiazole + H+ => Diphosphate + Thiamin monophosphate in the cytoplasm. thiamine-phosphate diphosphorylase (EC 2.5.1.3), encoded by g.23348.CDS.2706 or g.23348.CDS.2522 or g.23348.CDS.2880. MetaNetX MNXR55960.
- ATP + L-cysteine + 1-deoxy-D-xylulose 5-phosphate + L-tyrosine => 4-Hydroxy-benzyl alcohol + 4-Methyl-5-(2-phosphoethyl)-thiazole + L-alanine + AMP + CO2 + H2O + H+ + Diphosphate in the cytoplasm. thiazole phosphate synthesis, encoded by unknown gene and (g.23348.CDS.997 or g.23348.CDS.1901 or g.23348.CDS.3147) and unknown genes. MetaNetX MNXR69971.
- ATP + Thiamin => AMP + H+ + Thiamine diphosphate in the cytoplasm. Thiamin Pyrophosphokinase (Ec 2.7.6.2), encoded by g.23348.CDS.194. KEGG R00619; MetaNetX MNXR104886.
- H2O + Thiamin => 4-Amino-5-hydroxymethyl-2-methylpyrimidine + 4-Methyl-5-(2-hydroxyethyl)-thiazole + H+ in the cytoplasm. thiaminase (EC 3.5.99.2), encoded by g.23348.CDS.2142 or g.23348.CDS.1738. MetaNetX MNXR5106.
- 4-Methyl-5-(2-hydroxyethyl)-thiazole + ATP => 4-Methyl-5-(2-phosphoethyl)-thiazole + ADP + H+ in the cytoplasm. hydroxyethylthiazole kinase (EC 2.7.1.50), encoded by g.23348.CDS.2055 or g.23348.CDS.2008. MetaNetX MNXR2946.